A KEGG organism pathway
Organism: Pampinifervens florentissimum (Prokaryotes > Bacteria > Aquificota > Pampinifervens)
Genes are placed on KEGG's reference pathway by orthology. The organism may not use every step.
Only part of this genome's gene assignments is listed here.

## Reaction sequence 1
(1) Carbamoyl phosphate + L-Ornithine => L-Citrulline. Carbamoyl phosphate + L-Ornithine <=> Orthophosphate + L-Citrulline (R01398, EC 2.1.3.3). Catalysed by ornithine carbamoyltransferase: argF (G3M65_01935).
(2) L-Citrulline + L-Aspartate => N-(L-Arginino)succinate. ATP + L-Citrulline + L-Aspartate <=> AMP + Diphosphate + N-(L-Arginino)succinate (R01954, EC 6.3.4.5). Catalysed by argininosuccinate synthase: G3M65_05730.
(3) N-(L-Arginino)succinate => L-Arginine + Fumarate. N-(L-Arginino)succinate <=> Fumarate + L-Arginine (R01086, EC 4.3.2.1). Catalysed by argininosuccinate lyase: argH (G3M65_06505).

## Reaction sequence 2 (genes listed for only part of it)
(1) Ammonia => L-Glutamine. ATP + L-Glutamate + Ammonia <=> ADP + Orthophosphate + L-Glutamine (R00253, EC 6.3.1.2). Catalysed by glutamine synthetase: glnA (G3M65_00550).
(2) L-Glutamine => Carbamoyl phosphate. 2 ATP + L-Glutamine + HCO3- + H2O <=> 2 ADP + Orthophosphate + L-Glutamate + Carbamoyl phosphate (R00575, EC 6.3.5.5). Catalysed by carbamoyl-phosphate synthase large subunit: carB (G3M65_07275), carB (G3M65_09270); carbamoyl-phosphate synthase small subunit: carA (G3M65_03105).
(3) Carbamoyl phosphate => L-Citrulline. Reaction R01398 (argF), as in step 1 of reaction sequence 1.
(4) L-Citrulline => N-(L-Arginino)succinate. Reaction R01954 (G3M65_05730), as in step 2 of reaction sequence 1.
(5) N-(L-Arginino)succinate => L-Arginine. Reaction R01086 (argH), as in step 3 of reaction sequence 1.
(6) L-Arginine => CO2 + Ammonia. Reaction R13308.

## Further reactions
  N-Acetyl-L-glutamate => N-Acetyl-L-glutamate 5-phosphate. ATP + N-Acetyl-L-glutamate <=> ADP + N-Acetyl-L-glutamate 5-phosphate (R02649, EC 2.7.2.8). Catalysed by acetylglutamate kinase: argB (G3M65_10215).
  L-Glutamine => Ammonia. L-Glutamine + H2O <=> L-Glutamate + Ammonia (R00256, EC 3.5.1.2, 6.3.5.5). Catalysed by carbamoyl-phosphate synthase large subunit: carB; carbamoyl-phosphate synthase small subunit: carA; phosphoribosylformylglycinamidine synthase subunit PurQ / glutaminase: purQ (G3M65_05415).
  2-Oxoglutarate => L-Glutamate. L-Aspartate + 2-Oxoglutarate <=> Oxaloacetate + L-Glutamate (R00355, EC 2.6.1.1). Catalysed by aspartate aminotransferase: G3M65_02265.

This pathway is Arginine biosynthesis - Pampinifervens florentissimum.
KEGG pathway pflo00220
Class: Metabolism > Amino acid metabolism

## Modules complete in this genome
  Ornithine biosynthesis, glutamate => ornithine (M00028)
  Arginine biosynthesis, ornithine => arginine (M00844)
